# Protein translocation > chloroplast > inner envelope TIC translocation system > AAA-ATPase motor complex

Organism: Aegilops tauschii
Source: MapMan bin assignment (PLAZA 5.0)

Protein translocation > chloroplast > inner envelope TIC translocation system > AAA-ATPase motor complex > FtsH12-FtsHi subcomplex (1):
AET2Gv20744100

Protein translocation > chloroplast > inner envelope TIC translocation system > AAA-ATPase motor complex > malate dehydrogenase component (2):
AET1Gv20831200, AET7Gv20944100

Identifier: 23.1.3.4
Parent bin: Protein translocation > chloroplast > inner envelope TIC translocation system
Child terms with annotated genes: Protein translocation > chloroplast > inner envelope TIC translocation system > AAA-ATPase motor complex > FtsH12-FtsHi subcomplex (1); Protein translocation > chloroplast > inner envelope TIC translocation system > AAA-ATPase motor complex > malate dehydrogenase component (2)
